One subsystem of EMBL GEMs Halomonas boliviensis LC1, a genome-scale metabolic model of Halomonas boliviensis LC1: 8 reactions and 13 genes.
The model file names no subsystems; reactions are grouped by the subsystem or pathway that their identifiers have in BiGG, VMH, KEGG or MetaCyc, so a group may be only a fragment of its pathway.

- L-Alanine <=> D-Alanine in the cytosol. Alanine racemase (EC 5.1.1.1), encoded by WP_007113661.1.
- D-Alanine + Flavin adenine dinucleotide oxidized + H2O => Flavin adenine dinucleotide reduced + Ammonium + Pyruvate in the cytosol. D-Amino acid dehydrogenase (EC 1.4.99.1), encoded by WP_007112625.1.
- 2-Oxoglutarate + L-Alanine <=> L-Glutamate + Pyruvate in the cytosol. L-alanine transaminase (EC 2.6.1.2), encoded by WP_040479048.1 or WP_040479923.1.
- 2-Oxoglutarate + L-Aspartate <=> L-Glutamate + Oxaloacetate in the cytosol. Aspartate transaminase (EC 2.6.1.1), encoded by WP_007112451.1 or WP_007112567.1 or WP_007112645.1 or WP_007113396.1 or WP_007114434.1.
- 4-Phospho-L-aspartate + H+ + Nicotinamide adenine dinucleotide phosphate - reduced => L-Aspartate 4-semialdehyde + Nicotinamide adenine dinucleotide phosphate + Phosphate in the cytosol. Aspartate semialdehyde dehydrogenase  irreversible (EC 1.2.1.11), encoded by WP_007114451.1.
- L-Asparagine + H2O => L-Aspartate + Ammonium in the cytosol. L-asparaginase (EC 3.5.1.38), encoded by WP_007113724.1 or WP_007114382.1.
- L-Aspartate + H2O + O2 => Hydrogen peroxide + Ammonium + Oxaloacetate in the cytosol. L-aspartate oxidase (EC 1.4.3.2), encoded by WP_007113223.1.
- L-Asparagine + H2O => L-Aspartate + Ammonium in the periplasm. L-asparaginase (EC 3.5.1.38), encoded by WP_007113724.1.

Subsystem: Alanine and Aspartate Metabolism